WWTR1
Organism: Homo sapiens
Evidence: text mining, prediction, high-throughput screens or automatic expansion of pathway diagrams; not curated as such by hand
Identifier: Q9GZV5
Protein name: WW domain-containing transcription regulator protein 1

Text-mined or predicted regulation:
1. AMOTL1 (Angiomotin-like protein 1) acts on WWTR1 [Reactome; PMID 21205866]
2. AMOTL2 (Angiomotin-like protein 2) acts on WWTR1 [Reactome; PMID 21205866]
3. Transcription factors without a cited paper, each regulates transcription of WWTR1: ATF2, ATF3, BACH1, BATF, BCL11A, CEBPB, ELF3, FOXM1, HNF1B, IRF1, IRF4, JUN, JUND, KLF4, KLF9, LHX2, MAFF, MAFK, MYOD1, NANOG, NR3C1, OTX2, PAX6, PBX3, PGR, POU2F1, POU5F1, PPARG, RELB, RUNX2, RUNX3, RXRA, SMAD3, SOX10, SOX2, SP1, TCF7, TEAD4, TWIST1 [ReMap, DoRothEA confidence D]; CEBPA, CTCF, E2F1, EGR1, ESR1, FOXA1, GATA2, HNF4A, PRDM14, SPI1, STAT1, TFAP2C [PAZAR, DoRothEA confidence D]; ETS1 [ARACNe-GTEx, PAZAR, ReMap, DoRothEA confidence C]; FOS, GATA3, TAL1 [PAZAR, ReMap, DoRothEA confidence B]; FOSL1 [HOCOMOCO, JASPAR, ReMap, DoRothEA confidence C]; FOSL2, JUNB [JASPAR, ReMap, DoRothEA confidence C]; KLF6, MEF2A, NFE2L2, NFIC, RBPJ, TEAD1, ZEB1 [ARACNe-GTEx, ReMap, DoRothEA confidence C]; MITF [ARACNe-GTEx, PAZAR, DoRothEA confidence D]; RELA, TCF7L2 [HOCOMOCO, ReMap, DoRothEA confidence C]; SRF [ARACNe-GTEx, HOCOMOCO, JASPAR, ReMap, DoRothEA confidence B]; TCF12 [ARACNe-GTEx, JASPAR, ReMap, DoRothEA confidence B]
4. Phosphorylation at Ser89 by AMOT [Reactome; PMID 21205866]; AMOTL2 [Reactome; PMID 21205866]; AMOTL1 [Reactome; PMID 21205866]; STK3 [PhosphoNetworks]
5. Phosphorylation at Ser93 by CSNK1E [PhosphoNetworks]; STK3 [PhosphoNetworks]
6. Phosphorylation at Ser117 by STK3 [PhosphoNetworks]
7. Phosphorylation at Tyr118 by BTK [PhosphoNetworks]